D-Amino acid metabolism - Stenotrophomonas geniculata
KEGG pathway sgen00470
Organism: Stenotrophomonas geniculata (Prokaryotes > Bacteria > other Gammaproteobacteria > Stenotrophomonas)
The steps and any description are KEGG's general ones. This genome's genes are matched to them by orthology.
Class: Metabolism > Metabolism of other amino acids

Reactions:
- L-Arginine <=> D-Arginine (R00567, EC 5.1.1.10). Catalysed by amino-acid racemase: RKE57_14600.
- L-Alanine <=> D-Alanine (R00401, EC 5.1.1.1). Catalysed by alanine racemase: alr (RKE57_02095).
- D-Alanine => D-Alanyl-D-alanine. ATP + 2 D-Alanine <=> ADP + Orthophosphate + D-Alanyl-D-alanine (R01150, EC 6.3.2.4). Catalysed by D-alanine-D-alanine ligase: ddlA (RKE57_00665), RKE57_02935.
- L-Glutamine <=> D-Glutamine (R00579, EC 5.1.1.10). Catalysed by amino-acid racemase: RKE57_14600.
- N-Acetyl-D-glutamate <=> N-Acetyl-L-glutamate (R13097, EC 5.1.1.25). Catalysed by L-Ala-D/L-Glu epimerase / N-acetyl-D-glutamate racemase: RKE57_01600.
- L-Serine <=> D-Serine (R00589, EC 5.1.1.10). Catalysed by amino-acid racemase: RKE57_14600.
- L-Ornithine <=> D-Ornithine (R00672, EC 5.1.1.10). Catalysed by amino-acid racemase: RKE57_14600.
- D-Phenylalanine => Phenylpyruvate. D-Phenylalanine + H2O + Quinone <=> Phenylpyruvate + Ammonia + Hydroquinone (R01374, EC 1.4.5.1). Catalysed by D-amino-acid dehydrogenase: RKE57_02090, RKE57_15050.
- L-Cysteine <=> D-Cysteine (R00903, EC 5.1.1.10). Catalysed by amino-acid racemase: RKE57_14600.
- LL-2,6-Diaminoheptanedioate <=> meso-2,6-Diaminoheptanedioate (R02735, EC 5.1.1.7). Catalysed by diaminopimelate epimerase: dapF (RKE57_18120).
- meso-2,6-Diaminoheptanedioate => L-Lysine. meso-2,6-Diaminoheptanedioate <=> L-Lysine + CO2 (R00451, EC 4.1.1.20). Catalysed by bifunctional diaminopimelate decarboxylase / aspartate kinase: RKE57_05045.
- L-Lysine <=> D-Lysine (R00460, EC 5.1.1.10). Catalysed by amino-acid racemase: RKE57_14600.

Compounds on the reference map, across all species:
Pyruvate; L-Glutamate; 2-Oxoglutarate; Oxaloacetate; Glycine; L-Alanine; L-Lysine; L-Aspartate; L-Arginine; L-Glutamine; L-Serine; L-Methionine; L-Ornithine; L-Phenylalanine; Acetaldehyde; L-Cysteine; D-Alanine; Putrescine; L-Histidine; L-Proline; Phenylpyruvate; L-Threonine; D-Glutamate; D-Aspartate; 5-Aminopentanoate; 2,5-Dioxopentanoate; D-Ornithine; N-Acetyl-L-glutamate; LL-2,6-Diaminoheptanedioate; meso-2,6-Diaminoheptanedioate; UDP-N-acetylmuramoyl-L-alanyl-D-glutamate; D-Lysine; D-Serine; D-Proline; D-Arginine; D-Cysteine; D-Glutamine; D-Threonine; D-Methionine; D-Alanyl-D-alanine; 5-Amino-2-oxopentanoic acid; Hydroxyproline; 4-Methylthio-2-oxobutanoic acid; Bacitracin; Cadaverine; D-Lombricine; 5-Oxo-D-proline; D-Phenylalanine; N-Phospho-D-lombricine; 6-Amino-2-oxohexanoate; 2-Amino-4-oxopentanoic acid; cis-4-Hydroxy-D-proline; 1-Pyrroline-2-carboxylate; 5-Guanidino-2-oxopentanoate; 5-D-Glutamyl-D-glutamyl-peptide; (2R,4S)-2,4-Diaminopentanoate; O-D-Alanyl-poly(ribitol phosphate); 1-Pyrroline-4-hydroxy-2-carboxylate; D-Alanyl-alanyl-poly(glycerolphosphate); (2R,5S)-2,5-Diaminohexanoate; N-Acetyl-D-phenylalanine; 2-Amino-5-oxohexanoate; Linatine; 2-Oxo-4-hydroxy-5-aminovalerate; Pyrrole-2-carboxylate; D-Histidine; Staphylopine; (2S)-2-Amino-4-{[(1R)-1-carboxy-2-(1H-imidazol-4-yl)ethyl]amino}butanoate; N-Acetyl-D-glutamate

Related pathways:
- Glycolysis / Gluconeogenesis; Citrate cycle (TCA cycle); Alanine, aspartate and glutamate metabolism; Glycine, serine and threonine metabolism; Cysteine and methionine metabolism; Lysine biosynthesis; Lysine degradation; Arginine and proline metabolism; Histidine metabolism; Phenylalanine metabolism; Peptidoglycan biosynthesis; Pyruvate metabolism
